Glycine biosynthesis in Weissella oryzae SG25

Class: Amino-acid biosynthesis. Proteins placed by automatic annotation (unreviewed entries).

Sub-pathway: glycine from L-serine
Step 1 of 1: glycine hydroxymethyltransferase (EC 2.1.2.1). Genes: glyA (WOSG25_011250, A0A069CQR5)
  (6R)-5,10-methylene-5,6,7,8-tetrahydrofolate + glycine + H2O = (6S)-5,6,7,8-tetrahydrofolate + L-serine [RHEA:15481]
